Organism: Oryza glumaepatula

Inferred computationally, by protein orthology, from the curated rice pathway; names of forms and residue numbers follow that pathway's proteins.

Steps, following the curated links (steps without a link are placed after those that make their inputs):

Step 1. Conversion of 1,3-diaminopropane to 3-aminopropionaldehyde
Reaction: 1,3-diaminopropane + H2O + O2 -> 3-aminopropionaldehyde + NH3 + H2O2
Location: cytosol
Enzyme or catalyst: OGLUM06G14530, primary methylamine oxidase activity (EC 1.4.3.21)
Where:
  1,3-diaminopropane = trimethylenediamine
  3-aminopropionaldehyde = 3-aminopropanal
Leads to: step 2

Step 2. Conversion of 3-aminopropionaldehyde to beta-alanine
Reaction: 3-aminopropionaldehyde + NAD(P)+ + H2O -> b-Ala + NAD(P)H
Location: cytosol
Enzyme or catalyst: Aldehyde dehydrogenase, aldehyde dehydrogenase (NAD+) activity (EC 1.2.1.3)
Where:
  NAD(P)+ = any of NAD+, NADP+
  b-Ala = beta-alanine zwitterion
  NAD(P)H = any of NADH, NADPH
  Aldehyde dehydrogenase = any of OGLUM09G12080, OGLUM04G20180

Step 3. Conversion of spermine to spermidine
Reaction: SPN + O2 + H2O -> SPM + H2O2 + 3-aminopropionaldehyde
Location: cytosol
Enzyme or catalyst: OGLUM09G08100 [plasma membrane], spermine oxidase activity (EC 1.5.3.16)
Where:
  SPN = spermine(4+)
  SPM = spermidine(3+)

Genes (4): OGLUM04G20180, OGLUM06G14530, OGLUM09G08100, OGLUM09G12080

These steps make up the pathway: Beta-alanine biosynthesis I
Plant Reactome R-OGU-1119567; GO: beta-alanine biosynthetic process (GO:0019483)

Parent pathway: Amino acid biosynthesis